Pyrimidine biosynthesis in Gallionella capsiferriformans ES-2

Genome GCF_000145255.1 (Betaproteobacteria); 10 of 10 orthologous groups present.

- PyrB, Asparta (COG0540; Hte carbamoyltransferase, catalytic subunit): GALF_RS00690 (WP_013292125.1, 318 aa)
- PyrC, Dihydroorotase (COG0418; EC 3.5.2.3): GALF_RS14320 (WP_013294765.1, 349 aa)
  (S)-dihydroorotate + H2O = N-carbamoyl-L-aspartate + H(+)
- AllB, Dihydroorotase (COG0044; EC 3.5.2.3): GALF_RS00695 (WP_013292126.1, 424 aa)
  (S)-dihydroorotate + H2O = N-carbamoyl-L-aspartate + H(+)
- PyrD, Dihydroorotate dehydrogenase (COG0167; EC 1.3.5.2): GALF_RS11755 (WP_013294287.1, 338 aa)
  (S)-dihydroorotate + a quinone = orotate + a quinol
- PyrE, Orotate phosphoribosyltransferase (COG0461; EC 2.4.2.10): GALF_RS00220 (WP_013292030.1, 215 aa)
  orotidine 5'-phosphate + diphosphate = orotate + 5-phospho-alpha-D-ribose 1-diphosphate
- PyrF, Orotidine-5'-phosphate decarboxylase (COG0284; EC 4.1.1.23): GALF_RS05740 (WP_013293117.1, 232 aa)
  orotidine 5'-phosphate + H(+) = UMP + CO2
- Adk, Adenylate kinase (COG0563; EC 2.7.4.3): GALF_RS03330 (WP_013292639.1, 218 aa)
  AMP + ATP = 2 ADP
- PyrH, Uridylate kinase (COG0528; EC 2.7.4.22): GALF_RS08955 (WP_013293740.1, 239 aa)
  UMP + ATP = UDP + ADP
- Ndk, Nucleoside diphosphate kinase (COG0105; EC 2.7.4.6): GALF_RS07010 (WP_013293363.1, 141 aa)
  (1) a ribonucleoside 5'-diphosphate + ATP = a ribonucleoside 5'-triphosphate + ADP. (2) a 2'-deoxyribonucleoside 5'-diphosphate + ATP = a 2'-deoxyribonucleoside 5'-triphosphate + ADP
- PyrG, CTP synthase (UTP-ammonia lyase) (COG0504; EC 6.3.4.2): GALF_RS10985 (WP_013294135.1, 552 aa)
  UTP + L-glutamine + ATP + H2O = CTP + L-glutamate + ADP + phosphate + 2 H(+)
